Organism: Ciona savignyi. Proteins placed by automatic annotation (unreviewed entries).

Sub-pathway: (S)-3-hydroxy-3-methylglutaryl-CoA from 3-isovaleryl-CoA
Step 1 of 3: isovaleryl-CoA dehydrogenase (EC 1.3.8.4); short-chain acyl-CoA dehydrogenase (EC 1.3.8.1). Genes: ENSCSAVG00000006189.1 (H2YYV6)
  3-methylbutanoyl-CoA + oxidized [electron-transfer flavoprotein] + H(+) = 3-methylbut-2-enoyl-CoA + reduced [electron-transfer flavoprotein] [RHEA:12276]
  butanoyl-CoA + oxidized [electron-transfer flavoprotein] + H(+) = (2E)-butenoyl-CoA + reduced [electron-transfer flavoprotein] [RHEA:24004]
  hexanoyl-CoA + oxidized [electron-transfer flavoprotein] + H(+) = (2E)-hexenoyl-CoA + reduced [electron-transfer flavoprotein] [RHEA:43464]
  pentanoyl-CoA + oxidized [electron-transfer flavoprotein] + H(+) = (2E)-pentenoyl-CoA + reduced [electron-transfer flavoprotein] [RHEA:43456]
Step 1 of 3: isovaleryl-CoA dehydrogenase (EC 1.3.8.4); short-chain acyl-CoA dehydrogenase (EC 1.3.8.1). Genes: ENSCSAVG00000006189.1 (H2YYV8)
  3-methylbutanoyl-CoA + oxidized [electron-transfer flavoprotein] + H(+) = 3-methylbut-2-enoyl-CoA + reduced [electron-transfer flavoprotein] [RHEA:12276]
  pentanoyl-CoA + oxidized [electron-transfer flavoprotein] + H(+) = (2E)-pentenoyl-CoA + reduced [electron-transfer flavoprotein] [RHEA:43456]
  hexanoyl-CoA + oxidized [electron-transfer flavoprotein] + H(+) = (2E)-hexenoyl-CoA + reduced [electron-transfer flavoprotein] [RHEA:43464]
  butanoyl-CoA + oxidized [electron-transfer flavoprotein] + H(+) = (2E)-butenoyl-CoA + reduced [electron-transfer flavoprotein] [RHEA:24004]
Step 1 of 3: isovaleryl-CoA dehydrogenase (EC 1.3.8.4); short-chain acyl-CoA dehydrogenase (EC 1.3.8.1). Genes: ENSCSAVG00000006189.1 (H2YYV7)
  3-methylbutanoyl-CoA + oxidized [electron-transfer flavoprotein] + H(+) = 3-methylbut-2-enoyl-CoA + reduced [electron-transfer flavoprotein] [RHEA:12276]
  hexanoyl-CoA + oxidized [electron-transfer flavoprotein] + H(+) = (2E)-hexenoyl-CoA + reduced [electron-transfer flavoprotein] [RHEA:43464]
  butanoyl-CoA + oxidized [electron-transfer flavoprotein] + H(+) = (2E)-butenoyl-CoA + reduced [electron-transfer flavoprotein] [RHEA:24004]
  pentanoyl-CoA + oxidized [electron-transfer flavoprotein] + H(+) = (2E)-pentenoyl-CoA + reduced [electron-transfer flavoprotein] [RHEA:43456]
Step 1 of 3: isovaleryl-CoA dehydrogenase (EC 1.3.8.4); short-chain acyl-CoA dehydrogenase (EC 1.3.8.1). Genes: ENSCSAVG00000006189.1 (H2YYV9)
  3-methylbutanoyl-CoA + oxidized [electron-transfer flavoprotein] + H(+) = 3-methylbut-2-enoyl-CoA + reduced [electron-transfer flavoprotein] [RHEA:12276]
  hexanoyl-CoA + oxidized [electron-transfer flavoprotein] + H(+) = (2E)-hexenoyl-CoA + reduced [electron-transfer flavoprotein] [RHEA:43464]
  pentanoyl-CoA + oxidized [electron-transfer flavoprotein] + H(+) = (2E)-pentenoyl-CoA + reduced [electron-transfer flavoprotein] [RHEA:43456]
  butanoyl-CoA + oxidized [electron-transfer flavoprotein] + H(+) = (2E)-butenoyl-CoA + reduced [electron-transfer flavoprotein] [RHEA:24004]
Step 2 of 3: methylcrotonoyl-CoA carboxylase (EC 6.4.1.4). Genes: ENSCSAVG00000009149.1 (H2ZDB3), ENSCSAVG00000010388.1 (H2ZJ78)
  3-methylbut-2-enoyl-CoA + hydrogencarbonate + ATP = 3-methyl-(2E)-glutaconyl-CoA + ADP + phosphate + H(+) [RHEA:13589]

Pathway: L-leucine degradation (amino-acid degradation) in Ciona savignyi.
